# Coenzyme metabolism > iron-sulfur cluster assembly machinery > mitochondrial ISC system

Organism: Punica granatum
Source: MapMan bin assignment (PLAZA 5.0)

Coenzyme metabolism > iron-sulfur cluster assembly machinery > mitochondrial ISC system > assembly phase (7):
- PGR004G2229
- PGR083G1373
- PGR083G1512
- PGR083G2449
- PGR083G2704
- PGR102G2767
- PGR142G2655

Coenzyme metabolism > iron-sulfur cluster assembly machinery > mitochondrial ISC system > transfer phase (10):
- PGR031G3484
- PGR142G0161
- PGR142G0450
- PGR031G2014
- PGR044G1450
- PGR142G2157
- PGR004G2365
- PGR031G2216
- PGR102G0658
- PGR042G2214

Coenzyme metabolism > iron-sulfur cluster assembly machinery > mitochondrial ISC system > export machinery (2):
- PGR042G2710
- PGR102G3090

Identifier: 7.11.2
Parent bin: Coenzyme metabolism > iron-sulfur cluster assembly machinery
Child terms with annotated genes: Coenzyme metabolism > iron-sulfur cluster assembly machinery > mitochondrial ISC system > assembly phase (7); Coenzyme metabolism > iron-sulfur cluster assembly machinery > mitochondrial ISC system > transfer phase (10); Coenzyme metabolism > iron-sulfur cluster assembly machinery > mitochondrial ISC system > export machinery (2)
